Gut microbiome atlas model msp_1002: Glycine, serine and threonine metabolism
Organism: unclassified Ruminococcaceae (metagenomic species pangenome msp_1002)
13 reactions.
The model file names no subsystems; reactions are grouped by the subsystem or pathway that their identifiers have in BiGG, VMH, KEGG or MetaCyc, so a group may be only a fragment of its pathway.

- ATP + L-Aspartate + H+ <-> ADP + 4-Phospho-L-aspartate in the cytosol. ATP:L-aspartate 4-phosphotransferase (EC 2.7.2.4), no gene assigned.
- NADP + Phosphate + L-Aspartate4-semialdehyde <-> NADPH + 4-Phospho-L-aspartate in the cytosol. L-Aspartate-4-semialdehyde:NADP+ oxidoreductase (phosphorylating) (EC 1.2.1.11), no gene assigned.
- H2O + Cystathionine <-> NH3 + L-Cysteine + 2-Oxobutyrate in the cytosol. L-Cystathionine Lysteine-lyase (deaminating) (EC 4.4.1.1), no gene assigned.
- H2O + O-Phospho-L-homoserine -> Phosphate + H+ + L-Threonine in the cytosol. O-Phospho-L-homoserine phospho-lyase (adding water) (EC 4.2.3.1, 4.2.99.2), no gene assigned.
- L-Threonine -> NH3 + 2-Oxobutyrate in the cytosol. L-threonine ammonia-lyase (EC 4.3.1.19), no gene assigned.
- 2-Oxoglutarate + phosphoserine <-> L-Glutamate + 3-Phosphonooxypyruvate in the cytosol. 3-Phosphoserine:2-oxoglutarate aminotransferase (EC 2.6.1.52), no gene assigned.
- 2-Oxoglutarate + Glycine <-> L-Glutamate + Glyoxalate in the cytosol. Glycine:2-oxoglutarate aminotransferase (EC 2.6.1.4), no gene assigned.
- NADH + H+ + 3-Phosphonooxypyruvate -> NAD + 3-Phosphoglycerate in the cytosol. 3-Phospho-D-glycerate:NAD+ 2-oxidoreductase (EC 1.1.1.95), no gene assigned.
- L-Serine -> NH3 + Pyruvate in the cytosol. L-serine ammonia-lyase (EC 4.2.1.13, 4.3.1.15, 4.3.1.17, 4.3.1.19), no gene assigned.
- S-Adenosyl-L-methionine + Glycine -> S-Adenosyl-homocysteine + H+ + Sarcosine in the cytosol. S-Adenosyl-L-methionine:glycine methyltransferase (EC 2.1.1.20, 2.1.1.156), no gene assigned.
- H2O + O2 + Sarcosine -> H2O2 + Glycine + Formaldehyde in the cytosol. Sarcosine:oxygen oxidoreductase (demethylating) (EC 1.5.3.1), no gene assigned.
- H2O + Glycine + 5-10-Methylenetetrahydrofolate <-> L-Serine + Tetrahydrofolate in the cytosol. 5,10-Methylenetetrahydrofolate:glycine hydroxymethyltransferase (EC 2.1.2.1), no gene assigned.
- L-Serine + Indoleglycerol phosphate -> H2O + L-Tryptophan + Glyceraldehyde3-phosphate in the cytosol. L-Serine hydro-lyase (adding indoleglycerol-phosphate) (EC 4.2.1.20), no gene assigned.